Strigolactone-mediated axillary bud dormancy and suppression of tillering

Organism: Oryza brachyantha
Source: Plant Reactome R-OBR-9924511; GO: gravitropism (GO:0009630)

Inferred computationally, by protein orthology, from the curated rice pathway; names of forms and residue numbers follow that pathway's proteins.

Part of: Shoot gravitropism: development, growth, and architecture of shoot in response to gravity

Steps (the source gives no order; links and order are inferred where one step's product is used by another):

(1) Expression of OsTB1
Outputs: OB03G38320
Compartment: nucleoplasm
Activators (+): OB08G26920
Follows, from another pathway: Strigolactone signaling
Followed by: step 5, step 2

(2) HOX12/OsGT1 transcription in seedling
Outputs: HOX12/ OsGT1 (LOC102704873)
Compartment: nucleoplasm
Activators (+): OB03G38320
Followed by: step 3

(3) Expression of EUI1
Outputs: CYP714D1/EUI1 (OB05G28080)
Compartment: endoplasmic reticulum membrane
Activators (+): HOX12/ OsGT1 (LOC102704873) [nucleoplasm]
Followed by: step 4

(4) deactivation (epoxydation) of GA4 by EUI1
Inputs: GA4 [cytosol]
Outputs: 16alpha,17-epoxy GA4
Catalysed by: CYP714D1/EUI1 (OB05G28080) [endoplasmic reticulum membrane], monooxygenase activity
Where:
  GA4 = gibberellin A4

(5) OsMADS57-OsTB1 dimer formation
Inputs: OsMADS57 (LOC102710468) + OB03G38320
Outputs: OsMADS57-OsTB1
Compartment: nucleoplasm
Where:
  OsMADS57-OsTB1 = complex of OsMADS57 (LOC102710468), OB03G38320

(6) Transcription of DWARF 14 (D14)
Outputs: LOC102710101
Compartment: nucleoplasm
Inhibitors (-): OsMADS57 (LOC102710468)

(7) Expression of DWARF3
Outputs: OB06G13270
Compartment: nucleoplasm
Leads on, in another pathway, to: DWARF3 (D3) [nucleoplasm]->D53/D3 complex [nucleoplasm] (in Strigolactone signaling)

(8) Positive regulation of ABA biosynthesis enzyme NCED1
Outputs: NCED1 (OB02G36520)
Compartment: plastid

Participating genes (8): LOC102704873, LOC102710101, LOC102710468, OB02G36520, OB03G38320, OB05G28080, OB06G13270, OB08G26920